# Protein homeostasis > ubiquitin-proteasome system > membrane-associated protein degradation > chloroplast-associated protein degradation (CHLORAD) > protein retrotranslocase (SP2)

Organism: Solanum lycopersicum
Source: MapMan bin assignment (PLAZA 5.0)

Genes assigned to this bin (1):
- LOC101260993 (outer envelope protein 39, chloroplastic)

Identifier: 19.2.4.3.2
Parent bin: Protein homeostasis > ubiquitin-proteasome system > membrane-associated protein degradation > chloroplast-associated protein degradation (CHLORAD)
